# Aminobenzoate degradation - Streptomyces halobius
KEGG pathway shau00627
Organism: Streptomyces halobius (Prokaryotes > Bacteria > Actinomycetota > Streptomyces)
Projected from a reference pathway through KEGG orthologs, so not all of it need apply to this organism.
Only part of this genome's gene assignments is listed here.
Class: Metabolism > Xenobiotics biodegradation and metabolism

Reactions:
  Benzoyl phosphate => Benzoate. Benzoyl phosphate + H2O <=> Benzoate + Orthophosphate (R01421, EC 3.6.1.7). Catalysed by acylphosphatase: K9S39_14585, K9S39_37185.
  4-Hydroxybenzaldehyde => 4-Hydroxybenzoate. 4-Hydroxybenzaldehyde + NAD+ + H2O <=> 4-Hydroxybenzoate + NADH + H+ (R01293, EC 1.2.1.28). Catalysed by benzaldehyde dehydrogenase (NAD): K9S39_12630.
  4-Hydroxyphenylglyoxylate => 4-Hydroxybenzaldehyde. 4-Hydroxyphenylglyoxylate <=> 4-Hydroxybenzaldehyde + CO2 (R02672, EC 4.1.1.7). Catalysed by benzoylformate decarboxylase: mdlC (K9S39_00815).
  Parathion => Paraoxon. Parathion + [Reduced NADPH---hemoprotein reductase] + Oxygen <=> Paraoxon + [Oxidized NADPH---hemoprotein reductase] + Sulfur + H2O (R05259, EC 1.14.14.1). Catalysed by cytochrome P450 / NADPH-cytochrome P450 reductase: K9S39_07385.
  alpha-Oxo-benzeneacetic acid => Benzaldehyde. alpha-Oxo-benzeneacetic acid <=> Benzaldehyde + CO2 (R01764, EC 4.1.1.7). Catalysed by benzoylformate decarboxylase: mdlC.
  Benzaldehyde => Benzoate. Benzaldehyde + NAD+ + H2O <=> Benzoate + NADH + H+ (R01419, EC 1.2.1.28). Catalysed by benzaldehyde dehydrogenase (NAD): K9S39_12630.
  Phenol => 4-Hydroxybenzoate. 4-Hydroxybenzoate <=> Phenol + CO2 (R01238, EC 4.1.1.61). Catalysed by flavin prenyltransferase: K9S39_24630.
  Crotonoyl-CoA => (S)-3-Hydroxybutanoyl-CoA. (S)-3-Hydroxybutanoyl-CoA <=> Crotonoyl-CoA + H2O (R03026, EC 4.2.1.17). Catalysed by enoyl-CoA hydratase: K9S39_15235.
  Benzamide => Benzoate. Benzamide + H2O <=> Benzoate + Ammonia (R05590, EC 3.5.1.4). Catalysed by amidase: K9S39_10945, K9S39_13385, K9S39_23550, K9S39_34535.
